Pathway: Glutathione metabolism - Rhodobiaceae bacterium SMS8
KEGG pathway rbs00480
Organism: Rhodobiaceae bacterium SMS8 (Prokaryotes > Bacteria > Alphaproteobacteria > unclassified Rhodobiaceae)
Projected from a reference pathway through KEGG orthologs, so not all of it need apply to this organism.
Only part of this genome's gene assignments is listed here.
Class: Metabolism > Metabolism of other amino acids

Glutathione biosynthesis, glutamate => glutathione (module M00118, complete in this genome):
(1) L-Glutamate => gamma-L-Glutamyl-L-cysteine. ATP + L-Glutamate + L-Cysteine <=> ADP + Orthophosphate + gamma-L-Glutamyl-L-cysteine (R00894, EC 6.3.2.2). Catalysed by glutamate---cysteine ligase: egtA (RHODOSMS8_00204).
(2) gamma-L-Glutamyl-L-cysteine => Glutathione. ATP + gamma-L-Glutamyl-L-cysteine + Glycine <=> ADP + Orthophosphate + Glutathione (R00497, EC 6.3.2.3). Catalysed by glutathione synthase: gshB (RHODOSMS8_03177).

Further reactions:
- 5-Oxoproline => L-Glutamate. ATP + 5-Oxoproline + 2 H2O <=> ADP + Orthophosphate + L-Glutamate (R00251, EC 3.5.2.9). Catalysed by 5-oxoprolinase (ATP-hydrolysing): apc3 (RHODOSMS8_01914).
- NADPH + Glutathione disulfide => NADP+ + Glutathione. 2 Glutathione + NADP+ <=> Glutathione disulfide + NADPH + H+ (R00115, EC 1.8.1.7). Catalysed by glutathione reductase (NADPH): garB (RHODOSMS8_00608).
- Glutathione => Glutathione disulfide. Hydrogen peroxide + 2 Glutathione <=> Glutathione disulfide + 2 H2O (R00274, EC 1.11.1.9). Catalysed by glutathione peroxidase: gpx1 (RHODOSMS8_00153).
- Glutathione => Cys-Gly + L-Glutamate. Glutathione + H2O <=> Cys-Gly + L-Glutamate (R00494, EC 3.4.19.13). Catalysed by gamma-glutamyltranspeptidase / glutathione hydrolase: ggt (RHODOSMS8_00745).
- Cys-Gly => Glycine + L-Cysteine. Cys-Gly + H2O <=> L-Cysteine + Glycine (R00899, EC 3.4.11.2). Catalysed by aminopeptidase N: pepN (RHODOSMS8_00549).
- Glutathione + L-Amino acid => (5-L-Glutamyl)-L-amino acid + Cys-Gly. Glutathione + L-Amino acid <=> Cys-Gly + (5-L-Glutamyl)-L-amino acid (R01262, EC 2.3.2.2). Catalysed by gamma-glutamyltranspeptidase / glutathione hydrolase: ggt.
- RX + Glutathione => R-S-Glutathione. RX + Glutathione <=> Halide + R-S-Glutathione (R03522, EC 2.5.1.18). Catalysed by glutathione S-transferase: RHODOSMS8_00198, gstB (RHODOSMS8_00590), gstB (RHODOSMS8_00689), RHODOSMS8_00926, gstB (RHODOSMS8_00956), gst (RHODOSMS8_01146), gstA (RHODOSMS8_01281), RHODOSMS8_01298, yfcG (RHODOSMS8_01996), RHODOSMS8_02107, RHODOSMS8_02294, RHODOSMS8_02548, RHODOSMS8_02588, RHODOSMS8_02619, gstB (RHODOSMS8_02747), sspA (RHODOSMS8_02933), dcmA (RHODOSMS8_03133), RHODOSMS8_03510, RHODOSMS8_03531.
- R-S-Glutathione => R-S-Cysteinylglycine + L-Glutamate. R-S-Glutathione + H2O <=> R-S-Cysteinylglycine + L-Glutamate (R03916, EC 2.3.2.2). Catalysed by gamma-glutamyltranspeptidase / glutathione hydrolase: ggt.
- R-S-Cysteinylglycine => S-Substituted L-cysteine + Glycine. R-S-Cysteinylglycine + H2O <=> S-Substituted L-cysteine + Glycine (R04951, EC 3.4.11.2). Catalysed by aminopeptidase N: pepN.
- NADP+ => NADPH. Isocitrate + NADP+ <=> 2-Oxoglutarate + CO2 + NADPH + H+ (R00267, EC 1.1.1.42). Catalysed by isocitrate dehydrogenase: icd (RHODOSMS8_01599).
- L-Ornithine => Putrescine. L-Ornithine <=> Putrescine + CO2 (R00670, EC 4.1.1.17). Catalysed by ornithine decarboxylase: ldc (RHODOSMS8_01241).

Modules complete in this genome:
- Glutathione biosynthesis, glutamate => glutathione (M00118)
